MapMan bin: RNA processing > RNA 3'-end processing > snRNA maturation > DSP snRNA processing complex > component DSP1
Species: Eragrostis curvula
Database: MapMan bin assignment (PLAZA 5.0)
Identifier: 16.3.2.1.1
Parent bin: RNA processing > RNA 3'-end processing > snRNA maturation > DSP snRNA processing complex

Genes assigned to this bin (2):
- EJB05_32024
- EJB05_31990
